Beck-Fahrner Syndrome
Mus musculus, Rat Genome Database disease ontology annotations

A developmental disorder characterized by global developmental delay with variably impaired intellectual development.

Identifier: DOID:9006264
Synonyms: BEFAHRS; TET3 DEFICIENCY; TET3-RELATED BECK-FAHRNER SYNDROME; TET3-RELATED CONDITION
Parent terms: is a syndrome; is a Developmental Disabilities
Evidence codes: ISO sequence orthology

Genes annotated directly (1):
- Tet3 (tet methylcytosine dioxygenase 3): ISO from OMIM; ISO from ClinVar PMID:19372391
